DTMP biosynthesis via salvage pathway in Thalassospira mesophila

Class: Pyrimidine metabolism. Proteins placed by automatic annotation (unreviewed entries).

Sub-pathway: dTMP from thymine
Step 1 of 2: thymidine phosphorylase (EC 2.4.2.4); pyrimidine-nucleoside phosphorylase (EC 2.4.2.2). Genes: deoA (TMES_20610, A0A1Y2KV83)
  thymidine + phosphate = 2-deoxy-alpha-D-ribose 1-phosphate + thymine [RHEA:16037]
